Glutathione metabolism in Enterococcus faecalis ERR2221236
Subsystem of AGORA2 Enterococcus faecalis ERR2221236, a genome-scale metabolic model of Enterococcus faecalis ERR2221236, version 2.01. It holds 4 reactions and 4 genes.

reaction | equation | compartment | EC | gene rule | PMID
AMPTASECG: Alanyl Aminopeptidase (Cys-Gly) | L-cysteinylglycine + H2O → L-cysteine + Glycine | cytosol | 3.4.11.1, 3.4.11.2, 3.4.11.23, 3.4.13.-, 3.4.13.18 | ERR2221236.contigs.RAST.CDS.2038 or ERR2221236.contigs.RAST.CDS.1049 | -
GLUCYS: Gamma-Glutamylcysteine Synthetase | ATP + L-cysteine + L-glutamate → ADP + gamma-L-Glutamyl-L-cysteine + H+ + phosphate | cytosol | 6.3.2.2 | ERR2221236.contigs.RAST.CDS.387 | -
GTHS: Glutathione Synthetase | ATP + gamma-L-Glutamyl-L-cysteine + Glycine → ADP + Reduced glutathione + H+ + phosphate | cytosol | 6.3.2.3 | ERR2221236.contigs.RAST.CDS.387 | -
GTHRD: glutathione disulfide reductase | 2 Reduced glutathione + NADP+ ⇌ Oxidized glutathione + H+ + NADPH | cytosol | 1.8.1.7 | ERR2221236.contigs.RAST.CDS.41 | -